Pathway: Galactose metabolism - Legionella micdadei
KEGG pathway tmc00052
Organism: Legionella micdadei (Prokaryotes > Bacteria > other Gammaproteobacteria > Legionella)
Projected from a reference pathway through KEGG orthologs, so not all of it need apply to this organism.
Class: Metabolism > Carbohydrate metabolism

Reactions:
- UDP-alpha-D-galactose <=> UDP-glucose. UDP-glucose <=> UDP-alpha-D-galactose (R00291, EC 5.1.3.2). Catalysed by UDP-glucose 4-epimerase: LMI_1074.
- D-Tagatose 6-phosphate <=> D-Tagatose 1,6-bisphosphate. D-Tagatose 6-phosphate + ATP <=> D-Tagatose 1,6-bisphosphate + ADP (R03236, EC 2.7.1.11). Catalysed by ATP-dependent phosphofructokinase / diphosphate-dependent phosphofructokinase: LMI_2413.
- D-Glucose 1-phosphate <=> UDP-glucose. UTP + D-Glucose 1-phosphate <=> Diphosphate + UDP-glucose (R00289, EC 2.7.7.9). Catalysed by UTP--glucose-1-phosphate uridylyltransferase: gtaB (LMI_1169).
- D-Glucose 1-phosphate <=> alpha-D-Glucose 6-phosphate (R00959, EC 5.4.2.2). Catalysed by phosphomannomutase / phosphoglucomutase: algC (LMI_0645).
